A KEGG organism pathway
Organism: Methylocystis iwaonis (Prokaryotes > Bacteria > Alphaproteobacteria > Methylocystis)
Genes are placed on KEGG's reference pathway by orthology. The organism may not use every step.

Reactions
* Dihydroceramide => N-Acylsphingosine. Dihydroceramide + 2 Ferrocytochrome b5 + Oxygen + 2 H+ <=> N-Acylsphingosine + 2 Ferricytochrome b5 + 2 H2O (R06519, EC 1.14.19.17). Catalysed by sphingolipid 4-desaturase/C4-monooxygenase: SS37A_34510.
* 3-Dehydrosphinganine => Oxidized ceramide. 3-Dehydrosphinganine + Acyl-CoA <=> Oxidized ceramide + CoA (R13552, EC 2.3.1.-). Catalysed by bacterial ceramide synthase: yghO (SS37A_34500).

The pathway described above: Sphingolipid metabolism - Methylocystis iwaonis
KEGG pathway miwa00600
Class: Metabolism > Lipid metabolism
